Organism: Pachycephala philippinensis. Proteins placed by automatic annotation (unreviewed entries).

Sub-pathway: L-arginine from L-ornithine and carbamoyl phosphate
Step 2 of 3: argininosuccinate synthase (EC 6.3.4.5). Genes: Ass1 (PACPHI_R11631, A0A7K9PW88)
  L-citrulline + L-aspartate + ATP = 2-(N(omega)-L-arginino)succinate + AMP + diphosphate + H(+) [RHEA:10932]

Pathway: L-arginine biosynthesis (amino-acid biosynthesis) in Pachycephala philippinensis.
